Organism: Thermovenabulum gondwanense. Proteins placed by automatic annotation (unreviewed entries).

Sub-pathway: UMP from uracil
Step 1 of 1: uracil phosphoribosyltransferase (EC 2.4.2.9). Genes: upp (ATZ99_16360, A0A162MDY3)
  UMP + diphosphate = 5-phospho-alpha-D-ribose 1-diphosphate + uracil [RHEA:13017]

Pathway: UMP biosynthesis via salvage pathway (pyrimidine metabolism) in Thermovenabulum gondwanense.
